Organism: Brugia pahangi. Proteins placed by automatic annotation (unreviewed entries).

Sub-pathway: alpha-D-mannose 1-phosphate from D-fructose 6-phosphate
Step 1 of 2: mannose-6-phosphate isomerase (EC 5.3.1.8). Genes: BPAG_LOCUS10298 (A0A0N4TP76), BPAG_LOCUS9460 (A0A158PR71)
  D-mannose 6-phosphate = D-fructose 6-phosphate [RHEA:12356]
Step 2 of 2: phosphomannomutase (EC 5.4.2.8). Genes: BPAG_LOCUS11086 (A0A158PRS7)
  alpha-D-mannose 1-phosphate = D-mannose 6-phosphate [RHEA:11140]

Not placed at a step:
Other members. Genes: BPAG_LOCUS8929 (A0A0N4TKT0)

Pathway: GDP-alpha-D-mannose biosynthesis (nucleotide-sugar biosynthesis) in Brugia pahangi.
